A KEGG organism pathway
Organism: Metapseudomonas otitidis (Prokaryotes > Bacteria > other Gammaproteobacteria > Metapseudomonas)
Genes are placed on KEGG's reference pathway by orthology. The organism may not use every step.

Reaction sequence 1:
1. D-Arginine => 5-Guanidino-2-oxopentanoate. D-Arginine + Acceptor + H2O <=> 5-Guanidino-2-oxopentanoate + Ammonia + Reduced acceptor (R11018, EC 1.4.99.6). Catalysed by D-arginine dehydrogenase: dauA (PtoMrB4_46070).
2. 5-Guanidino-2-oxopentanoate => L-Arginine. 5-Guanidino-2-oxopentanoate + NADH + H+ + Ammonia <=> L-Arginine + NAD+ + H2O (R11031, EC 1.4.1.25). Catalysed by L-arginine dehydrogenase: dauB (PtoMrB4_46060). Alternatively: 5-Guanidino-2-oxopentanoate + NADPH + H+ + Ammonia <=> L-Arginine + NADP+ + H2O (R11032, EC 1.4.1.25). Catalysed by L-arginine dehydrogenase: dauB.

Reaction sequence 2 (genes listed for only part of it):
1. Hydroxyproline <=> cis-4-Hydroxy-D-proline (R03296, EC 5.1.1.8). Catalysed by 4-hydroxyproline epimerase: PtoMrB4_26290.
2. cis-4-Hydroxy-D-proline => 1-Pyrroline-4-hydroxy-2-carboxylate. Reaction R11428. No gene is listed for this step.
3. 1-Pyrroline-4-hydroxy-2-carboxylate => 2,5-Dioxopentanoate. 1-Pyrroline-4-hydroxy-2-carboxylate + H2O <=> 2,5-Dioxopentanoate + Ammonia (R02280, EC 3.5.4.22). Catalysed by 1-pyrroline-4-hydroxy-2-carboxylate deaminase: dapA_1 (PtoMrB4_26300).
4. 2,5-Dioxopentanoate => 2-Oxoglutarate. 2,5-Dioxopentanoate + NADP+ + H2O <=> 2-Oxoglutarate + NADPH + H+ (R00264, EC 1.2.1.26). Catalysed by 2,5-dioxopentanoate dehydrogenase: PtoMrB4_26310.

Further reactions:
* L-Arginine <=> D-Arginine (R00567, EC 5.1.1.10). Catalysed by amino-acid racemase: PtoMrB4_51650.
* L-Alanine <=> D-Alanine (R00401, EC 5.1.1.1). Catalysed by alanine racemase: alr_1 (PtoMrB4_01770), alr_2 (PtoMrB4_50510).
* D-Alanine => D-Alanyl-D-alanine. ATP + 2 D-Alanine <=> ADP + Orthophosphate + D-Alanyl-D-alanine (R01150, EC 6.3.2.4). Catalysed by D-alanine-D-alanine ligase: ddlB (PtoMrB4_12480).
* L-Glutamine <=> D-Glutamine (R00579, EC 5.1.1.10). Catalysed by amino-acid racemase: PtoMrB4_51650.
* D-Glutamine => D-Glutamate. D-Glutamine + H2O <=> D-Glutamate + Ammonia (R01579, EC 3.5.1.2). Catalysed by glutaminase: glsA (PtoMrB4_18080).
* D-Glutamate => UDP-N-acetylmuramoyl-L-alanyl-D-glutamate. ATP + UDP-N-acetylmuramoyl-L-alanine + D-Glutamate <=> ADP + Orthophosphate + UDP-N-acetylmuramoyl-L-alanyl-D-glutamate (R02783, EC 6.3.2.9). Catalysed by UDP-N-acetylmuramoylalanine--D-glutamate ligase: murD (PtoMrB4_12440).
* L-Glutamate <=> D-Glutamate (R00260, EC 5.1.1.3). Catalysed by glutamate racemase: murI (PtoMrB4_47560).
* L-Serine <=> D-Serine (R00589, EC 5.1.1.10). Catalysed by amino-acid racemase: PtoMrB4_51650.
* L-Ornithine <=> D-Ornithine (R00672, EC 5.1.1.10). Catalysed by amino-acid racemase: PtoMrB4_51650.
* D-Phenylalanine => Phenylpyruvate. D-Phenylalanine + H2O + Quinone <=> Phenylpyruvate + Ammonia + Hydroquinone (R01374, EC 1.4.5.1). Catalysed by D-amino-acid dehydrogenase: dadA (PtoMrB4_01750).
* L-Cysteine <=> D-Cysteine (R00903, EC 5.1.1.10). Catalysed by amino-acid racemase: PtoMrB4_51650.
* D-Cysteine => Pyruvate. D-Cysteine + H2O <=> Hydrogen sulfide + Ammonia + Pyruvate (R01874, EC 4.4.1.15). Catalysed by D-cysteine desulfhydrase: PtoMrB4_53920.
* LL-2,6-Diaminoheptanedioate <=> meso-2,6-Diaminoheptanedioate (R02735, EC 5.1.1.7). Catalysed by diaminopimelate epimerase: dapF (PtoMrB4_01960).
* meso-2,6-Diaminoheptanedioate => L-Lysine. meso-2,6-Diaminoheptanedioate <=> L-Lysine + CO2 (R00451, EC 4.1.1.20). Catalysed by diaminopimelate decarboxylase: lysA (PtoMrB4_01970).
* L-Lysine <=> D-Lysine (R00460, EC 5.1.1.10). Catalysed by amino-acid racemase: PtoMrB4_51650.

The pathway described above: D-Amino acid metabolism - Metapseudomonas otitidis
KEGG pathway poj00470
Class: Metabolism > Metabolism of other amino acids

Modules complete in this genome:
* D-Arginine racemization, D-arginine => L-arginine (M00947)
